Lateral root development

Organism: Gossypium raimondii
Source: Plant Reactome R-GRA-9030693; GO: lateral root development (GO:0048527)

Inferred computationally, by protein orthology, from the curated rice pathway; names of forms and residue numbers follow that pathway's proteins.

Parent pathway: Root structure development
Child pathways:
- Lateral root initiation (followed by: Lateral root emergence)
- Lateral root emergence

Members (sub-pathways included) (14): LOC105766652, LOC105768990, LOC105774114, LOC105777433, LOC105780990, LOC105782488, LOC105790451, LOC105790782, LOC105791422, LOC105796694, LOC105800579, LOC105803049, LOC105803161, LOC105804640